EMBL GEMs Streptomyces thermoautotrophicus UBT1: Aromatic Compounds Degradation, Toluene Pathway
Organism: Streptomyces thermoautotrophicus UBT1
5 reactions and 4 genes.
The model file names no subsystems; reactions are grouped by the subsystem or pathway that their identifiers have in BiGG, VMH, KEGG or MetaCyc, so a group may be only a fragment of its pathway.

- O2 + Catechol -> 2-Hydroxymuconate semialdehyde in the cytosol. Catechol 2 3 dioxygenase (EC 1.13.11.2), encoded by WP_067071287.1.
- H2O + NAD+ + 2-Hydroxymuconate semialdehyde -> 3 H+ + NADH + 2-Hydroxymuconate in the cytosol. 2 Hydroxymuconate semialdehyde (EC 1.2.1.85), encoded by WP_066883962.1.
- 2-Hydroxymuconate <-> 4-oxalocrotonate in the cytosol. 4 oxalocrotonate tautomerase (EC 5.3.2.6), no gene assigned.
- H+ + 4-oxalocrotonate -> CO2 + 2-Oxopent-4-enoate in the cytosol. 4 oxalocrotonate decarboxylase, encoded by WP_066891923.1.
- H2O + 2-Hydroxymuconate semialdehyde -> Formate + 2 H+ + 2-Oxopent-4-enoate in the cytosol. 2 hydroxymuconic semi aldehyde (EC 3.7.1.9), encoded by WP_079102019.1.